Organism: Cucumis sativus
Source: MapMan bin assignment (MapMan store resource 536)

Component CSN1 (1):
csav3_3g009220

Component CSN2 (3):
csav3_4g017290, csav3_4g023170, csav3_ung234370

Component CSN3 (1):
csav3_6g001150

Component CSN4 (1):
csav3_3g045000

Component CSN5 (1):
csav3_2g031440

Component CSN6 (1):
csav3_7g021250

Component CSN7 (1):
csav3_6g008580

Component CSN8 (1):
csav3_6g037290

MapMan bin: Protein homeostasis > ubiquitin-proteasome system > ubiquitin-fold protein deconjugation > RUB deconjugation > COP9 signalosome complex
Identifier: 19.2.3.3.1
Parent bin: Protein homeostasis > ubiquitin-proteasome system > ubiquitin-fold protein deconjugation > RUB deconjugation
Child terms with annotated genes: Protein homeostasis > ubiquitin-proteasome system > ubiquitin-fold protein deconjugation > RUB deconjugation > COP9 signalosome complex > component CSN1 (1); Protein homeostasis > ubiquitin-proteasome system > ubiquitin-fold protein deconjugation > RUB deconjugation > COP9 signalosome complex > component CSN2 (3); Protein homeostasis > ubiquitin-proteasome system > ubiquitin-fold protein deconjugation > RUB deconjugation > COP9 signalosome complex > component CSN3 (1); Protein homeostasis > ubiquitin-proteasome system > ubiquitin-fold protein deconjugation > RUB deconjugation > COP9 signalosome complex > component CSN4 (1); Protein homeostasis > ubiquitin-proteasome system > ubiquitin-fold protein deconjugation > RUB deconjugation > COP9 signalosome complex > component CSN5 (1); Protein homeostasis > ubiquitin-proteasome system > ubiquitin-fold protein deconjugation > RUB deconjugation > COP9 signalosome complex > component CSN6 (1); Protein homeostasis > ubiquitin-proteasome system > ubiquitin-fold protein deconjugation > RUB deconjugation > COP9 signalosome complex > component CSN7 (1); Protein homeostasis > ubiquitin-proteasome system > ubiquitin-fold protein deconjugation > RUB deconjugation > COP9 signalosome complex > component CSN8 (1)
